MapMan bin: Multi-process regulation > calcium-dependent signalling > SnRK2-interacting calcium sensor activities > SRC1-clade calcium sensor
Species: Brachypodium distachyon
Database: MapMan bin assignment (PLAZA 5.0)
Identifier: 27.7.3.3
Parent bin: Multi-process regulation > calcium-dependent signalling > SnRK2-interacting calcium sensor activities

Genes assigned to this bin (1):
- LOC100829094 (uncharacterized LOC100829094)
